L-isoleucine biosynthesis in Nocardiopsis flavescens

Class: Amino-acid biosynthesis. Proteins placed by automatic annotation (unreviewed entries).

Sub-pathway: 2-oxobutanoate from L-threonine
Step 1 of 1: threonine ammonia-lyase (EC 4.3.1.19). Genes: ilvA (SAMN05421803_108112, A0A1M6L7X4)
  L-threonine = 2-oxobutanoate + NH4(+) [RHEA:22108]

Sub-pathway: 2-oxobutanoate from pyruvate
Step 1 of 3: (R)-citramalate synthase (EC 2.3.3.21). Genes: SAMN05421803_107241 (A0A1M6KNA0)
  pyruvate + acetyl-CoA + H2O = (3R)-citramalate + CoA + H(+) [RHEA:19045]

Sub-pathway: L-isoleucine from 2-oxobutanoate
Step 1 of 4: acetolactate synthase (EC 2.2.1.6). Genes: SAMN05421803_107248 (A0A1M6KNP2), SAMN05421803_107247 (A0A1M6KNS0)
  2 pyruvate + H(+) = (2S)-2-acetolactate + CO2 [RHEA:25249]
Step 2 of 4: ketol-acid reductoisomerase (NADP(+)) (EC 1.1.1.86); ketol-acid reductoisomerase [NAD(P)(+)] (EC 1.1.1.383). Genes: ilvC (SAMN05421803_107246, A0A1M6KNI4)
  (2R)-2,3-dihydroxy-3-methylbutanoate + NADP(+) = (2S)-2-acetolactate + NADPH + H(+) [RHEA:22068]
  (2R,3R)-2,3-dihydroxy-3-methylpentanoate + NADP(+) = (S)-2-ethyl-2-hydroxy-3-oxobutanoate + NADPH + H(+) [RHEA:13493]
Step 3 of 4: dihydroxy-acid dehydratase (EC 4.2.1.9). Genes: ilvD (SAMN05421803_105295, A0A1M6ITY9)
  (2R)-2,3-dihydroxy-3-methylbutanoate = 3-methyl-2-oxobutanoate + H2O [RHEA:24809]
  (2R,3R)-2,3-dihydroxy-3-methylpentanoate = (S)-3-methyl-2-oxopentanoate + H2O [RHEA:27694]
Step 4 of 4: branched-chain-amino-acid transaminase (EC 2.6.1.42). Genes: SAMN05421803_11184 (A0A1M6N6P1)
  L-isoleucine + 2-oxoglutarate = (S)-3-methyl-2-oxopentanoate + L-glutamate [RHEA:24801]
  L-leucine + 2-oxoglutarate = 4-methyl-2-oxopentanoate + L-glutamate [RHEA:18321]
  L-valine + 2-oxoglutarate = 3-methyl-2-oxobutanoate + L-glutamate [RHEA:24813]
Step 4 of 4: branched-chain-amino-acid transaminase (EC 2.6.1.42). Genes: SAMN05421803_107242 (A0A1M6KN92)
  L-valine + 2-oxoglutarate = 3-methyl-2-oxobutanoate + L-glutamate [RHEA:24813]
  L-leucine + 2-oxoglutarate = 4-methyl-2-oxopentanoate + L-glutamate [RHEA:18321]
  L-isoleucine + 2-oxoglutarate = (S)-3-methyl-2-oxopentanoate + L-glutamate [RHEA:24801]
